Pathway: Steroid degradation - Spirosoma taeanense
KEGG pathway stae00984
Organism: Spirosoma taeanense (Prokaryotes > Bacteria > Bacteroidota > Spirosoma)
Derived from the reference map by orthology, which does not show that the pathway is active here.
Only part of this genome's gene assignments is listed here.
Class: Metabolism > Xenobiotics biodegradation and metabolism

## Reactions
  3-[(3aS,4S,5R,7aS)-5-Hydroxy-7a-methyl-1-oxooctahydro-1H-inden-4-yl]-3-oxopropanoyl-CoA => Acetyl-CoA + (3aS,4S,5R,7aS)-5-Hydroxy-7a-methyl-1-oxooctahydro-1H-indene-4-carboxyl-CoA. 3-[(3aS,4S,5R,7aS)-5-Hydroxy-7a-methyl-1-oxooctahydro-1H-inden-4-yl]-3-oxopropanoyl-CoA + CoA <=> (3aS,4S,5R,7aS)-5-Hydroxy-7a-methyl-1-oxooctahydro-1H-indene-4-carboxyl-CoA + Acetyl-CoA (R13479, EC 2.3.1.16). Catalysed by acetyl-CoA acyltransferase: HNV11_21065.
  9-Carboxy-6-methyl-3,7-dioxononanoyl-CoA => Acetyl-CoA + 7-Carboxy-4-methyl-5-oxoheptanoyl-CoA. 9-Carboxy-6-methyl-3,7-dioxononanoyl-CoA + CoA <=> 7-Carboxy-4-methyl-5-oxoheptanoyl-CoA + Acetyl-CoA (R13483, EC 2.3.1.16). Catalysed by acetyl-CoA acyltransferase: HNV11_21065.
  3,24-Dioxocholest-4-en-26-oyl-CoA => Propanoyl-CoA + 3-Oxochol-4-en-24-oyl-CoA. 3,24-Dioxocholest-4-en-26-oyl-CoA + CoA <=> 3-Oxochol-4-en-24-oyl-CoA + Propanoyl-CoA (R13467, EC 2.3.1.16). Catalysed by acetyl-CoA acyltransferase: HNV11_21065.
  3,22-Dioxochol-4-en-24-oyl-CoA => Acetyl-CoA + 3-Oxopregnene-20-carboxyl-CoA. 3,22-Dioxochol-4-en-24-oyl-CoA + CoA <=> 3-Oxopregnene-20-carboxyl-CoA + Acetyl-CoA (R13471, EC 2.3.1.16). Catalysed by acetyl-CoA acyltransferase: HNV11_21065.
